Pathway: Biosynthesis of various antibiotics - Bradyrhizobium genosp. P
KEGG pathway bgep00998
Organism: Bradyrhizobium genosp. P (Prokaryotes > Bacteria > Alphaproteobacteria > Bradyrhizobium)
Genes are placed on KEGG's reference pathway by orthology. The organism may not use every step.
Class: Metabolism > Biosynthesis of other secondary metabolites

[Reactions]
* Anthraniloyl-CoA => 2-Methylquinolin-4-ol. Anthraniloyl-CoA + 2 Malonyl-CoA <=> 2-Methylquinolin-4-ol + 3 CO2 + 3 CoA (R12049, EC 2.3.1.-). Catalysed by acyl carrier protein: ACP2YO_26960, ACP2YO_30870.
* L-Dihydroanticapsin => L-Anticapsin. L-Dihydroanticapsin + NAD+ <=> L-Anticapsin + NADH + H+ (R10917, EC 1.1.1.385). Catalysed by dihydroanticapsin dehydrogenase: ACP2YO_42425.
* Phosphoenolpyruvate <=> 3-Phosphonopyruvate (R00661, EC 5.4.2.9). Catalysed by phosphoenolpyruvate phosphomutase: ACP2YO_12070, aepX (ACP2YO_14345).
